Organism: Allium sativum
Source: MapMan bin assignment (PLAZA 5.0)

Genes assigned to this bin (1):
- Asa7G05295

MapMan bin: Secondary metabolism > phenolics > flavonoid biosynthesis > isoflavonoids > isoflavone synthase
Identifier: 9.2.2.9.1
Parent bin: Secondary metabolism > phenolics > flavonoid biosynthesis > isoflavonoids
